One subsystem of AGORA2 Clostridium hathewayi 12489931, a genome-scale metabolic model of Clostridium hathewayi 12489931, version 2.01: 11 reactions and 10 genes.

1. adenylsuccinate lyase, EC 4.3.2.2
   N6-(1,2-Dicarboxyethyl)-AMP ⇌ AMP + Fumarate  (cytosol)
   Genes: 999412.4.peg.525

2. adenylosuccinate lyase, EC 4.3.2.2
   (S)-2-[5-Amino-1-(5-phospho-D-ribosyl)imidazole-4-carboxamido]succinate ⇌ 5-Amino-1-(5-Phospho-D-ribosyl)imidazole-4-carboxamide + Fumarate  (cytosol)
   Genes: 999412.4.peg.525

3. Phosphoribosylaminoimidazolecarboxamide Formyltransferase, EC 2.1.2.3
   10-Formyltetrahydrofolate + 5-Amino-1-(5-Phospho-D-ribosyl)imidazole-4-carboxamide ⇌ 5-Formamido-1-(5-phospho-D-ribosyl)imidazole-4-carboxamide + 5,6,7,8-Tetrahydrofolate  (cytosol)
   Genes: 999412.4.peg.4289

4. IMP Cyclohydrolase, EC 2.1.2.3, 3.5.4.10
   H2O + IMP ⇌ 5-Formamido-1-(5-phospho-D-ribosyl)imidazole-4-carboxamide  (cytosol)
   Genes: 999412.4.peg.4289

5. Glutamine Phosphoribosyldiphosphate Amidotransferase, EC 2.4.2.14
   L-glutamine + H2O + 5-Phospho-alpha-D-ribose 1-diphosphate → L-glutamate + Diphosphate + 5-Phospho-beta-D-ribosylamine  (cytosol)
   Genes: 999412.4.peg.5023 or 999412.4.peg.526

6. phosphoribosylglycinamide synthetase, EC 6.3.4.13
   ATP + Glycine + 5-Phospho-beta-D-ribosylamine → ADP + N1-(5-Phospho-D-ribosyl)glycinamide + H+ + phosphate  (cytosol)
   Genes: 999412.4.peg.487

7. phosphoribosylglycinamide formyltransferase, irreversible, EC 2.1.2.2
   10-Formyltetrahydrofolate + N1-(5-Phospho-D-ribosyl)glycinamide → N2-Formyl-N1-(5-phospho-D-ribosyl)glycinamide + H+ + 5,6,7,8-Tetrahydrofolate  (cytosol)
   Genes: 999412.4.peg.489

8. Phosphoribosylformylglycinamidine Synthase, EC 6.3.5.3
   ATP + N2-Formyl-N1-(5-phospho-D-ribosyl)glycinamide + L-glutamine + H2O → ADP + 2-(Formamido)-N1-(5-phospho-D-ribosyl)acetamidine + L-glutamate + H+ + phosphate  (cytosol)
   Genes: 999412.4.peg.674

9. phosphoribosylaminoimidazole synthase, EC 6.3.3.1
   ATP + 2-(Formamido)-N1-(5-phospho-D-ribosyl)acetamidine → ADP + 5-amino-1-(5-phospho-D-ribosyl)imidazole + 2 H+ + phosphate  (cytosol)
   Genes: 999412.4.peg.490

10. Phosphoribosylaminoimidazole carboxylase, EC 4.1.1.21
   5-amino-1-(5-phospho-D-ribosyl)imidazole + ATP + Bicarbonate → 5-amino-1-(5-phospho-D-ribosyl)imidazole-4-carboxylate + ADP + H+ + phosphate  (cytosol)
   Genes: 999412.4.peg.491

11. phosphoribosylaminoimidazolesuccinocarboxamide synthase, EC 6.3.2.6
   5-amino-1-(5-phospho-D-ribosyl)imidazole-4-carboxylate + L-aspartate + ATP → (S)-2-[5-Amino-1-(5-phospho-D-ribosyl)imidazole-4-carboxamido]succinate + ADP + H+ + phosphate  (cytosol)
   Genes: 999412.4.peg.527

Genes: 999412.4.peg.525, 999412.4.peg.4289, 999412.4.peg.491, 999412.4.peg.489, 999412.4.peg.5023, 999412.4.peg.526, 999412.4.peg.487, 999412.4.peg.490, 999412.4.peg.527, 999412.4.peg.674

Subsystem: Purine synthesis